Organism: Neisseria animalis. Proteins placed by automatic annotation (unreviewed entries).

Sub-pathway: 2-hydroxy-3-oxobutyl phosphate from D-ribulose 5-phosphate
Step 1 of 1: 3,4-dihydroxy-2-butanone-4-phosphate synthase (EC 4.1.99.12). Genes: ribB (D0T90_01065, A0A5P3MNZ3)
  D-ribulose 5-phosphate = (2S)-2-hydroxy-3-oxobutyl phosphate + formate + H(+) [RHEA:18457]

Sub-pathway: 5-amino-6-(D-ribitylamino)uracil from GTP
Step 1 of 4: GTP cyclohydrolase II (EC 3.5.4.25). Genes: ribA (D0T90_02120, A0A5P3MRM6)
  GTP + 4 H2O = 2,5-diamino-6-hydroxy-4-(5-phosphoribosylamino)-pyrimidine + formate + 2 phosphate + 3 H(+) [RHEA:23704]
Step 2 of 4: diaminohydroxyphosphoribosylaminopyrimidine deaminase (EC 3.5.4.26); 5-amino-6-(5-phosphoribosylamino)uracil reductase (EC 1.1.1.193). Genes: ribD (D0T90_03210, A0A5P3MS62)
  2,5-diamino-6-hydroxy-4-(5-phosphoribosylamino)-pyrimidine + H2O + H(+) = 5-amino-6-(5-phospho-D-ribosylamino)uracil + NH4(+) [RHEA:21868]
  5-amino-6-(5-phospho-D-ribitylamino)uracil + NADP(+) = 5-amino-6-(5-phospho-D-ribosylamino)uracil + NADPH + H(+) [RHEA:17845]

Sub-pathway: riboflavin from 2-hydroxy-3-oxobutyl phosphate and 5-amino-6-(D-ribitylamino)uracil
Step 1 of 2: 6,7-dimethyl-8-ribityllumazine synthase (EC 2.5.1.78). Genes: ribH (D0T90_07180, A0A5P3MRQ9)
  (2S)-2-hydroxy-3-oxobutyl phosphate + 5-amino-6-(D-ribitylamino)uracil = 6,7-dimethyl-8-(1-D-ribityl)lumazine + phosphate + 2 H2O + H(+) [RHEA:26152]

Pathway: riboflavin biosynthesis (cofactor biosynthesis) in Neisseria animalis.
